Clusters of the STRING functional association network
Organism: Synechocystis sp. PCC 6803

Mixed, incl. Universal stress protein A family, and Reverse transcriptase domain: slr1100, slr1101, sll1654, sll1652, ssl0738, sll0371, sll0369
Mixed, incl. DNA integration, and NE0471-like, N-terminal: sll1954, ssl3692, slr2062, slr1523, slr1524, ssl0769
Armadillo-like helical, and Signal: sll1885, sll0293, sll0282, sll0281, sll0280
Mixed, incl. NTF2-like domain superfamily, and Signal: sll0781, sll0780, ESI3, slr0699, slr0702
Mixed, incl. Hydrocarbon catabolic process, and Photosystem II assembly: sll0933, rub, slr2034, slr1470, slr0565, slr0575
Mixed, incl. Tc1-like transposase, DDE domain, and YitH, acetyltransferase (GNAT) domain: ssl0426, sll1930, sll1469, sll1761, slr1880, slr1243, slr1282, slr1283, sll1437, sll1436, sll1094, slr1585, slr1586
Tc1-like transposase, DDE domain, and YitH, acetyltransferase (GNAT) domain: ssl0426, sll1930, sll1469, slr1243, sll1094, slr1585, slr1586
Mixed, incl. CemA family: ycf10, slr1918, ssl3364, slr0815, slr0598
Mixed, incl. GUN4-like, and HAD superfamily: sll1380, sll0295, sll0609, sll0608, ycf36
Mixed, incl. Peptidase M41-like, and NTF2-like domain superfamily: ssl2009, ssr2843, slr1702, sll1738, sll0364
Mixed, incl. Adrenodoxin, and Dicarboxylic acid transmembrane transporter activity: sll1071, ycf21, ssl3044, sll0195, slr0642
Mostly uncharacterized, incl. POTRA domain, and ArsA, HSP20-like domain: sll0696, slr1780, slr1794, ycf20, ycf23, IAP75, ssr3188, slr2000, ssr1391, slr1636, slr1638, slr1644, sll0272, sll0269, slr0438, ssl0352, slr0022, sll0031, lim17, ssr2781, slr0589
Mostly uncharacterized, incl. Tetratricopeptide repeat, and Protein of unknown function DUF760: sll0696, slr1780, ycf20, ssr3188, slr2000, ssr1391, slr1638, slr1644, sll0272, slr0438, ssl0352, slr0022, sll0031, lim17, ssr2781, slr0589
Mostly uncharacterized, incl. Tetratricopeptide repeat, and Protein of unknown function DUF760: slr1780, ycf20, ssr3188, slr2000, ssr1391, slr1638, slr1644, sll0272, slr0438, ssl0352, slr0589
Mixed, incl. Protein of unknown function DUF760, and Thioredoxin-like superfamily: slr1780, ssr3188, ssr1391, slr1638, slr0589
Carotenoid biosynthesis: crtX, crtE, bhy, pds, pys, sll0254, crtQ, sll0147, crtO, sll0659, sll0033
Carotenoid biosynthesis: sll0254, crtQ, sll0147, crtO, sll0659, sll0033
Carotenoid biosynthesis: crtX, crtE, bhy, pds, pys
Mixed, incl. Ubiquinone and other terpenoid-quinone biosynthesis: sll1925, slr1736, slr1737, slr0404, ssl0294, erg6, ppd
Mixed, incl. Flavin reductase like domain, and Ycf66 protein N-terminus: sll0219, sll0218, sll0217, sll1084, ssr2060, ssl1633, sll1150, slr1533, sll1521, sll0550, slr0503, slr0505, slr0651, slr0748, slr1660
Flavin reductase like domain, and Chlorophyll A-B binding protein: ssl1633, slr1533, sll1521, sll0550, slr0651
Mixed, incl. Ycf66 protein N-terminus, and WD40-like beta propeller: ssr2060, sll1150, slr0503, slr0505, slr0748, slr1660
Mostly uncharacterized, incl. Chlorophyll A-B binding protein, and Protein of unknown function DUF1816: slr0732, slr1306, slr1050, hliA-2, slr1135, slr1535, ssr2595, slr1544, sll1762, slr2144, ssr2087, sll1608, ycf39, slr1474, slr1160, slr0957, slr0280, slr1927, sll1863, slr0769, sll0318, sll0596, sll0595, slr0626, slr1431, sll1495, sll1549
Mixed, incl. Chlorophyll A-B binding protein, and Papain-like cysteine peptidase superfamily: slr1306, slr1050, hliA-2, ssr2595, slr1544, ssr2087, sll1608, ycf39, slr1474, slr0280, slr1927, slr0769, sll0318, slr0626, slr1431, sll1495
Mixed, incl. Papain-like cysteine peptidase superfamily, and Protein mannosylation: slr1050, hliA-2, ssr2087, sll1608, slr1474, slr0280, slr1927, slr0769, sll0318, slr0626, slr1431
Mixed, incl. Protein mannosylation, and Domain of unknown function DUF58: slr1050, sll1608, slr0280, slr1927, sll0318, slr1431
Mixed, incl. Creatinine amidohydrolase, and Glycoside hydrolase family 57, N-terminal domain: slr1535, sll1762, sll1863, sll0596, sll0595
Photosystem, and Photosynthetic reaction centre protein: psbA2, psb13, psaD, psbM, ycf4, psaK, psbU, psaM, sll1638, psbK, psbE, psbF, psbL, psbJ, petJ, petF, psaA, psaB, sll1130, ssl2245, ycf9, psbH, psbN, ycf32, slr1739, psbC, psbD, isiA, sll1414, psaJ, psaF, ycf3, sll1252, psbA3, sll1390, petF-2, sll1092, ssl2138, psaE, petH, psbZ, psbO, psbV, psaC, psbI, psbT, petE, psbX, psbB, sll0047, psbD2, psaK-2, psaL, psaI, psbA1, slr0601, slr0602
Photosystem: psbA2, psb13, psaD, psbM, ycf4, psaK, psbU, psaM, sll1638, psbK, psbE, psbF, psbL, psbJ, psaA, psaB, ycf9, psbH, psbN, ycf32, slr1739, psbC, psbD, isiA, sll1414, psaJ, psaF, ycf3, sll1252, psbA3, sll1390, psaE, psbZ, psbO, psbV, psaC, psbI, psbT, psbX, psbB, sll0047, psbD2, psaK-2, psaL, psaI, psbA1
Photosystem: psbA2, psb13, psaD, psbM, psaK, psbU, psaM, sll1638, psbK, psbE, psbF, psbL, psbJ, psaA, psaB, ycf9, psbH, ycf32, psbC, psbD, isiA, sll1414, psaJ, psaF, sll1252, psbA3, sll1390, psaE, psbZ, psbO, psbV, psaC, psbI, psbT, psbX, psbB, sll0047, psbD2, psaK-2, psaL, psaI
Plasma membrane-derived thylakoid photosystem II: psbA2, psb13, psbM, psbU, sll1638, psbK, psbE, psbF, psbL, psbJ, ycf9, psbH, ycf32, psbC, psbD, sll1414, sll1252, psbA3, sll1390, psbZ, psbO, psbV, psbI, psbT, psbX, psbB, sll0047, psbD2
Plasma membrane-derived thylakoid photosystem II: psbA2, psb13, psbM, psbU, sll1638, psbK, psbE, psbF, psbL, psbJ, ycf9, psbH, ycf32, psbC, psbD, psbZ, psbO, psbV, psbI, psbT, psbX, psbB
Photosystem II: psbA2, psbM, psbU, psbE, psbF, psbL, psbJ, psbH, ycf32, psbC, psbD, psbO, psbV, psbI, psbT, psbX, psbB
Photosystem II reaction center, and Photosystem II: psbM, psbE, psbF, psbL, psbJ, ycf32, psbV, psbI, psbT, psbX, psbB
Reaction center, and Cytochrome c-like domain: psbM, ycf32, psbV, psbI, psbX
Oxygen evolving activity, and Photosystem II protein: psbA2, psbU, psbH, psbC, psbD, psbO
Photosystem I: psaD, psaA, psaB, psaF, psaE, psaC, psaK-2, psaL, psaI
Mixed, incl. Ferredoxin [2Fe-2S], plant, and Riboflavin synthase-like beta-barrel: petJ, petF, petF-2, petH, petE, slr0601, slr0602
Photosynthesis - antenna proteins, and Protein-bilin linkage: cpcF, slr0244, sll1663, apcD, slr2049, cpcG, slr1914, cpcD, cpcC, cpcC2, cpcA, cpcB, ssr2611, cpcE, sll0839, apcA, apcB, apcC, sll0814, sll1378, slr1687, slr1649, sll0360, apcE, sll0456, sll0487, apcF, cpcG-2
Photosynthesis - antenna proteins, and Protein-bilin linkage: cpcF, sll1663, apcD, slr2049, cpcG, cpcD, cpcC, cpcC2, cpcA, cpcB, ssr2611, cpcE, apcA, apcB, apcC, slr1649, apcE, sll0456, sll0487, apcF, cpcG-2
